Folate transport and metabolism - Rickettsiales endosymbiont of Stachyamoeba lipophora
KEGG pathway ren04981
Organism: Rickettsiales endosymbiont of Stachyamoeba lipophora (Prokaryotes > Bacteria > Alphaproteobacteria > unclassified Rickettsiales)
Genes are placed on KEGG's reference pathway by orthology. The organism may not use every step.
Class: Organismal Systems > Digestive system

Genes:
* EF513_03535: 5-formyltetrahydrofolate cyclo-ligase [K01934; EC 6.3.3.2]
* EF513_04565: serine hydroxymethyltransferase [K00600; EC 2.1.2.1]
